A KEGG organism pathway
Organism: Herbiconiux sp. L3-i23 (Prokaryotes > Bacteria > Actinomycetota > Herbiconiux)
The steps and any description are KEGG's general ones. This genome's genes are matched to them by orthology.

[Reactions]
  L-Glutamate => L-Glutamyl 5-phosphate. ATP + L-Glutamate <=> ADP + L-Glutamyl 5-phosphate (R00239, EC 2.7.2.11). Catalysed by glutamate 5-kinase: L3i23_19250.
  L-Glutamyl 5-phosphate => L-Glutamate 5-semialdehyde. L-Glutamate 5-semialdehyde + Orthophosphate + NADP+ <=> L-Glutamyl 5-phosphate + NADPH + H+ (R03313, EC 1.2.1.41). Catalysed by glutamate-5-semialdehyde dehydrogenase: proA (L3i23_19240).

This pathway is Carbapenem biosynthesis - Herbiconiux sp. L3-i23.
KEGG pathway heh00332
Class: Metabolism > Biosynthesis of other secondary metabolites
